# Vesicle trafficking > post-Golgi trafficking > vesicle tethering > Golgin-mediated tethering > golgin (CASP)

Organism: Acer truncatum
Source: MapMan bin assignment (PLAZA 5.0)

Genes assigned to this bin (3):
- Atru.chr9.1054
- Atru.chr9.1055
- Atru.chr9.792

Identifier: 22.3.4.10.2
Parent bin: Vesicle trafficking > post-Golgi trafficking > vesicle tethering > Golgin-mediated tethering
